Pathway: Glycerolipid metabolism - Phytobacter ursingii
KEGG pathway kin00561
Organism: Phytobacter ursingii (Prokaryotes > Bacteria > Enterobacteria > Phytobacter)
Projected from a reference pathway through KEGG orthologs, so not all of it need apply to this organism.
Class: Metabolism > Lipid metabolism

## Reactions
* sn-Glycerol 3-phosphate => 1-Acyl-sn-glycerol 3-phosphate. sn-Glycerol 3-phosphate + Acyl-CoA <=> 1-Acyl-sn-glycerol 3-phosphate + CoA (R00851, EC 2.3.1.15). Catalysed by glycerol-3-phosphate O-acyltransferase: AB182_23440.
* 1-Acyl-sn-glycerol 3-phosphate => Phosphatidate. Phosphatidate + CoA <=> 1-Acyl-sn-glycerol 3-phosphate + Acyl-CoA (R02241, EC 2.3.1.51). Catalysed by 1-acyl-sn-glycerol-3-phosphate acyltransferase: AB182_29275.
* Glycerol => sn-Glycerol 3-phosphate. ATP + Glycerol <=> ADP + sn-Glycerol 3-phosphate (R00847, EC 2.7.1.30). Catalysed by glycerol kinase: glpK (AB182_24590), AB182_18295.
* Acyl phosphate + sn-Glycerol 3-phosphate => 1-Acyl-sn-glycerol 3-phosphate. Acyl phosphate + sn-Glycerol 3-phosphate <=> 1-Acyl-sn-glycerol 3-phosphate + Orthophosphate (R12241, EC 2.3.1.275). Catalysed by acyl phosphate:glycerol-3-phosphate acyltransferase: AB182_29115.
* 1,2-Diacyl-sn-glycerol => Phosphatidate. ATP + 1,2-Diacyl-sn-glycerol <=> ADP + Phosphatidate (R02240, EC 2.7.1.107). Catalysed by diacylglycerol kinase (ATP): AB182_23435.
* Glycerol <=> Glycerone. Glycerol + NAD+ <=> Glycerone + NADH + H+ (R01034, EC 1.1.1.6). Catalysed by glycerol dehydrogenase: gldA (AB182_24470).
* Glycerone => Glycerone phosphate. Phosphoenolpyruvate + Glycerone <=> Pyruvate + Glycerone phosphate (R01012, EC 2.7.1.121). Catalysed by phosphoenolpyruvate---glycerone phosphotransferase subunit DhaK: AB182_14465; phosphoenolpyruvate---glycerone phosphotransferase subunit DhaL: AB182_14470; phosphoenolpyruvate---glycerone phosphotransferase subunit DhaM: AB182_14475.
* D-Glyceraldehyde <=> D-Glycerate. D-Glyceraldehyde + NAD+ + H2O <=> D-Glycerate + NADH + H+ (R01752, EC 1.2.1.3). Catalysed by aldehyde dehydrogenase (NAD+): AB182_11770.
* D-Glycerate => 2-Phospho-D-glycerate. D-Glycerate + ATP <=> 2-Phospho-D-glycerate + ADP (R08572, EC 2.7.1.165). Catalysed by glycerate 2-kinase: AB182_04485, AB182_28660; glycerate 2-kinase: AB182_01820.
* Glycerol <=> D-Glyceraldehyde. Glycerol + NADP+ <=> D-Glyceraldehyde + NADPH + H+ (R01041, EC 1.1.1.2). Catalysed by alcohol dehydrogenase (NADP+): AB182_10435, AB182_14745, AB182_14350.
* Acyl-[acyl-carrier protein] => Acyl phosphate. Acyl-[acyl-carrier protein] + Orthophosphate <=> Acyl phosphate + Acyl-carrier protein (R12240, EC 2.3.1.274). Catalysed by phosphate acyltransferase: AB182_09545.
